IMP biosynthesis via de novo pathway in Halococcus morrhuae DSM 1307

Class: Purine metabolism. Proteins placed by automatic annotation (unreviewed entries).

Sub-pathway: 5-amino-1-(5-phospho-D-ribosyl)imidazole from N(2)-formyl-N(1)-(5-phospho-D-ribosyl)glycinamide
Step 1 of 2: phosphoribosylformylglycinamidine synthase (EC 6.3.5.3). Genes: purL (C448_14313, M0M675), purS (C448_03281, M0MUY7)
  N(2)-formyl-N(1)-(5-phospho-beta-D-ribosyl)glycinamide + L-glutamine + ATP + H2O = 2-formamido-N(1)-(5-O-phospho-beta-D-ribosyl)acetamidine + L-glutamate + ADP + phosphate + H(+) [RHEA:17129]
Step 1 of 2: phosphoribosylformylglycinamidine synthase (EC 6.3.5.3); glutaminase (EC 3.5.1.2). Genes: purQ (C448_03276, M0MU18)
  N(2)-formyl-N(1)-(5-phospho-beta-D-ribosyl)glycinamide + L-glutamine + ATP + H2O = 2-formamido-N(1)-(5-O-phospho-beta-D-ribosyl)acetamidine + L-glutamate + ADP + phosphate + H(+) [RHEA:17129]
  L-glutamine + H2O = L-glutamate + NH4(+) [RHEA:15889]

Sub-pathway: 5-amino-1-(5-phospho-D-ribosyl)imidazole-4-carboxylate from 5-amino-1-(5-phospho-D-ribosyl)imidazole (N5-CAIR route)
Step 1 of 2: 5-(carboxyamino)imidazole ribonucleotide synthase (EC 6.3.4.18). Genes: purK (C448_14398, M0M589)
  5-amino-1-(5-phospho-beta-D-ribosyl)imidazole + hydrogencarbonate + ATP = 5-carboxyamino-1-(5-phospho-D-ribosyl)imidazole + ADP + phosphate + 2 H(+) [RHEA:19317]
Step 2 of 2: 5-(carboxyamino)imidazole ribonucleotide mutase (EC 5.4.99.18). Genes: purE (C448_14393, M0M319)
  5-carboxyamino-1-(5-phospho-D-ribosyl)imidazole + H(+) = 5-amino-1-(5-phospho-D-ribosyl)imidazole-4-carboxylate [RHEA:13193]

Sub-pathway: 5-amino-1-(5-phospho-D-ribosyl)imidazole-4-carboxamide from 5-amino-1-(5-phospho-D-ribosyl)imidazole-4-carboxylate
Step 2 of 2: adenylosuccinate lyase (EC 4.3.2.2). Genes: C448_05196 (M0MSU6)
  N(6)-(1,2-dicarboxyethyl)-AMP = fumarate + AMP [RHEA:16853]
  (2S)-2-[5-amino-1-(5-phospho-beta-D-ribosyl)imidazole-4-carboxamido]succinate = 5-amino-1-(5-phospho-beta-D-ribosyl)imidazole-4-carboxamide + fumarate [RHEA:23920]

Sub-pathway: IMP from 5-formamido-1-(5-phospho-D-ribosyl)imidazole-4-carboxamide
Step 1 of 1: IMP cyclohydrolase (EC 3.5.4.10). Genes: purO (C448_08559, M0MF13)
  IMP + H2O = 5-formamido-1-(5-phospho-D-ribosyl)imidazole-4-carboxamide [RHEA:18445]

Sub-pathway: N(1)-(5-phospho-D-ribosyl)glycinamide from 5-phospho-alpha-D-ribose 1-diphosphate
Step 1 of 2: amidophosphoribosyltransferase (EC 2.4.2.14). Genes: purF (C448_13926, M0M3R3)
  5-phospho-beta-D-ribosylamine + L-glutamate + diphosphate = 5-phospho-alpha-D-ribose 1-diphosphate + L-glutamine + H2O [RHEA:14905]
Step 2 of 2: phosphoribosylamine--glycine ligase (EC 6.3.4.13). Genes: purD (C448_06433, M0ML53)
  5-phospho-beta-D-ribosylamine + glycine + ATP = N(1)-(5-phospho-beta-D-ribosyl)glycinamide + ADP + phosphate + H(+) [RHEA:17453]

Not placed at a step:
Other members. Genes: C448_13961 (M0M773), C448_03286 (M0MRL0), C448_05191 (M0MS04)
